Nucleotide salvage pathway in Metakosakonia massiliensis JC163
Subsystem of AGORA2 Metakosakonia massiliensis JC163, a genome-scale metabolic model of Metakosakonia massiliensis JC163, version 2.01. It holds 4 reactions and 4 genes.
Reactions are grouped by the subsystem they have in other AGORA2 strains.

1. Adenine Phosphoribosyltransferase, EC 2.4.2.7, 2.4.2.8
   Adenine + 5-Phospho-alpha-D-ribose 1-diphosphate → AMP + Diphosphate  (cytoplasm)
   Genes: Metakosakonia_massiliensis_JC163.RAST.CDS.4481
   Rhea 16612; KEGG R00190; MetaNetX MNXR95482

2. Guanine Phosphoribosyltransferase, EC 2.4.2.22, 2.4.2.7, 2.4.2.8
   Guanine + 5-Phospho-alpha-D-ribose 1-diphosphate → GMP + Diphosphate  (cytoplasm)
   Genes: Metakosakonia_massiliensis_JC163.RAST.CDS.3562 or Metakosakonia_massiliensis_JC163.RAST.CDS.4264
   Rhea 25427; KEGG R01229; MetaNetX MNXR100409

3. Hypoxanthine Phosphoribosyltransferase (Hypoxanthine), EC 2.4.2.8
   Hypoxanthine + 5-Phospho-alpha-D-ribose 1-diphosphate → IMP + Diphosphate  (cytoplasm)
   Genes: Metakosakonia_massiliensis_JC163.RAST.CDS.3562
   Rhea 17976; KEGG R01132; MetaNetX MNXR100752

4. uracil phosphoribosyltransferase, EC 2.4.2.9
   5-Phospho-alpha-D-ribose 1-diphosphate + uracil → Diphosphate + UMP  (cytoplasm)
   Genes: unknown gene and Metakosakonia_massiliensis_JC163.RAST.CDS.150
   KEGG R00966; MetaNetX MNXR105142